Phenylalanine metabolism in Oceanobacillus picturae strain S1
Subsystem of AGORA2 Oceanobacillus picturae strain S1, a genome-scale metabolic model of Oceanobacillus picturae strain S1, version 2.01. It holds 11 reactions and 11 genes.
Reactions are grouped by the subsystem they have in other AGORA2 strains.

reaction | equation | compartment | EC | gene rule | PMID
DDPA: 3-deoxy-D-arabino-heptulosonate 7-phosphate synthetase | D-Erythrose 4-phosphate + H2O + Phosphoenolpyruvate => 2-Dehydro-3-deoxy-D-arabino-heptonate 7-phosphate + phosphate | cytoplasm | 4.1.2.15 | unknown gene and g.242144.CDS.192 and unknown gene | -
DHQS: 3-dehydroquinate synthase | 2-Dehydro-3-deoxy-D-arabino-heptonate 7-phosphate => 3-Dehydroquinate + phosphate | cytoplasm | 4.2.3.4 | g.242144.CDS.573 | -
DHQTi: 3-dehydroquinate dehydratase, irreversible | 3-Dehydroquinate => 3-Dehydroshikimate + H2O | cytoplasm | 4.2.1.10 | g.242144.CDS.1467 | -
SHK3Dr: shikimate dehydrogenase | 3-Dehydroshikimate + H+ + NADPH <=> NADP+ + Shikimate | cytoplasm | 1.1.1.25 | g.242144.CDS.292 | -
SHKK: shikimate kinase | ATP + Shikimate => ADP + H+ + Shikimate 5-phosphate | cytoplasm | 2.7.1.71 | g.242144.CDS.1851 | -
PSCVT: 3-phosphoshikimate 1-carboxyvinyltransferase | Phosphoenolpyruvate + Shikimate 5-phosphate <=> 5-O-(1-Carboxyvinyl)-3-phosphoshikimate + phosphate | cytoplasm | 2.5.1.19 | g.242144.CDS.739 | -
CHORS: chorismate synthase | 5-O-(1-Carboxyvinyl)-3-phosphoshikimate => chorismate + phosphate | cytoplasm | 4.2.3.5 | g.242144.CDS.718 | -
CHORM: chorismate mutase | chorismate => Prephenate | cytoplasm | 5.4.99.5 | g.242144.CDS.406 | -
LARGNAT: L-arogenate:2-oxoglutarate aminotransferase | L-Arogenate + Oxaloacetate <=> L-aspartate + Prephenate | cytoplasm | 2.6.1.57 | g.242144.CDS.28 | -
PPNDH: prephenate dehydratase | H+ + Prephenate => CO2 + H2O + keto-phenylpyruvate | cytoplasm | 4.2.1.51 | g.242144.CDS.412 | -
PHETA1: Phenylalanine Transaminase | 2-Oxoglutarate + L-phenylalanine <=> L-glutamate + keto-phenylpyruvate | cytoplasm | 2.6.1.1, 2.6.1.42, 2.6.1.5, 2.6.1.57, 2.6.1.58, 2.6.1.9 | (g.242144.CDS.28 or g.242144.CDS.2226) and g.242144.CDS.28 | -